Organism: Chryseobacterium glaciei. Proteins placed by automatic annotation (unreviewed entries).

Sub-pathway: D-glyceraldehyde 3-phosphate and glycerone phosphate from D-glucose
Step 2 of 4: glucose-6-phosphate isomerase (EC 5.3.1.9). Genes: pgi (A0O34_10385, A0A172XV97)
  alpha-D-glucose 6-phosphate = beta-D-fructose 6-phosphate [RHEA:11816]
Step 3 of 4: 6-phosphofructokinase (EC 2.7.1.11). Genes: pfkA (A0O34_12660, A0A172XW99)
  beta-D-fructose 6-phosphate + ATP = beta-D-fructose 1,6-bisphosphate + ADP + H(+) [RHEA:16109]
Step 4 of 4: fructose-bisphosphate aldolase (EC 4.1.2.13). Genes: A0O34_08975 (A0A172XUE8)
  beta-D-fructose 1,6-bisphosphate = D-glyceraldehyde 3-phosphate + dihydroxyacetone phosphate [RHEA:14729]

Sub-pathway: D-glyceraldehyde 3-phosphate from glycerone phosphate
Step 1 of 1: triose-phosphate isomerase (EC 5.3.1.1). Genes: tpiA (A0O34_02550, A0A172XRK6)
  D-glyceraldehyde 3-phosphate = dihydroxyacetone phosphate [RHEA:18585]

Sub-pathway: pyruvate from D-glyceraldehyde 3-phosphate
Step 2 of 5: phosphoglycerate kinase (EC 2.7.2.3). Genes: pgk (A0O34_09330, A0A172XUU6)
  (2R)-3-phosphoglycerate + ATP = (2R)-3-phospho-glyceroyl phosphate + ADP [RHEA:14801]
Step 3 of 5: phosphoglycerate mutase (2,3-diphosphoglycerate-dependent) (EC 5.4.2.11); phosphoglycerate mutase (2,3-diphosphoglycerate-independent) (EC 5.4.2.12). Genes: gpmI (A0O34_20320, A0A172Y0H0)
  (2R)-2-phosphoglycerate = (2R)-3-phosphoglycerate [RHEA:15901]
Step 4 of 5: phosphopyruvate hydratase (EC 4.2.1.11). Genes: eno (A0O34_06650, A0A172XTP9)
  (2R)-2-phosphoglycerate = phosphoenolpyruvate + H2O [RHEA:10164]
Step 5 of 5: pyruvate kinase (EC 2.7.1.40). Genes: A0O34_11850 (A0A172XVY9)
  pyruvate + ATP = phosphoenolpyruvate + ADP + H(+) [RHEA:18157]

Pathway: glycolysis (carbohydrate degradation) in Chryseobacterium glaciei.
